Pathway: Propanoate metabolism - Saccharolobus shibatae
KEGG pathway sshi00640
Organism: Saccharolobus shibatae (Prokaryotes > Archaea > Thermoproteota > Saccharolobus)
The steps and any description are KEGG's general ones. This genome's genes are matched to them by orthology.
Class: Metabolism > Carbohydrate metabolism

Propanoyl-CoA metabolism, propanoyl-CoA => succinyl-CoA (module M00741, complete in this genome):
1) Propanoyl-CoA => (S)-Methylmalonyl-CoA. ATP + Propanoyl-CoA + HCO3- <=> ADP + Orthophosphate + (S)-Methylmalonyl-CoA (R01859, EC 6.4.1.3). Catalysed by acetyl-CoA/propionyl-CoA carboxylase: J5U23_01250; acetyl-CoA/propionyl-CoA carboxylase: J5U23_01248; biotin carboxyl carrier protein: J5U23_01249.
2) (S)-Methylmalonyl-CoA <=> (R)-Methylmalonyl-CoA. (R)-Methylmalonyl-CoA <=> (S)-Methylmalonyl-CoA (R02765, EC 5.1.99.1). Catalysed by methylmalonyl-CoA/ethylmalonyl-CoA epimerase: J5U23_01177.
3) (R)-Methylmalonyl-CoA <=> Succinyl-CoA (R00833, EC 5.4.99.2). Catalysed by methylmalonyl-CoA mutase, N-terminal domain: J5U23_01178; methylmalonyl-CoA mutase, C-terminal domain: J5U23_01070.

Further reactions:
Propanoyl-CoA <=> Propenoyl-CoA. Electron-transferring flavoprotein + Propanoyl-CoA <=> Reduced electron-transferring flavoprotein + Propenoyl-CoA (R04432, EC 1.3.8.1). Catalysed by butyryl-CoA dehydrogenase: J5U23_00430.
Propenoyl-CoA <=> 3-Hydroxypropionyl-CoA. 3-Hydroxypropionyl-CoA <=> Propenoyl-CoA + H2O (R03045, EC 4.2.1.17). Catalysed by enoyl-CoA hydratase: J5U23_00870.
3-Oxopropanoate => Acetyl-CoA. 3-Oxopropanoate + CoA + NAD+ <=> Acetyl-CoA + CO2 + NADH + H+ (R00705, EC 1.2.1.18, 1.2.1.27). Catalysed by malonate-semialdehyde dehydrogenase (acetylating) / methylmalonate-semialdehyde dehydrogenase: J5U23_02005.
3-Oxopropanoate => Acetyl-CoA. 3-Oxopropanoate + CoA + NADP+ <=> Acetyl-CoA + CO2 + NADPH + H+ (R00706, EC 1.2.1.18). Catalysed by malonate-semialdehyde dehydrogenase (acetylating) / methylmalonate-semialdehyde dehydrogenase: J5U23_02005.
2-Methylcitrate => (Z)-But-2-ene-1,2,3-tricarboxylate. 2-Methylcitrate <=> (Z)-But-2-ene-1,2,3-tricarboxylate + H2O (R04424, EC 4.2.1.79). Catalysed by 2-methylcitrate dehydratase: J5U23_00907.
(Z)-But-2-ene-1,2,3-tricarboxylate <=> (2S,3R)-3-Hydroxybutane-1,2,3-tricarboxylate. (2S,3R)-3-Hydroxybutane-1,2,3-tricarboxylate <=> (Z)-But-2-ene-1,2,3-tricarboxylate + H2O (R04425, EC 4.2.1.99). Catalysed by aconitate hydratase A / 2-methylisocitrate dehydratase: J5U23_02385.
(2S,3R)-3-Hydroxybutane-1,2,3-tricarboxylate <=> Succinate. (2S,3R)-3-Hydroxybutane-1,2,3-tricarboxylate <=> Pyruvate + Succinate (R00409, EC 4.1.3.30). Catalysed by isocitrate/methylisocitrate lyase: J5U23_01499; methylisocitrate lyase: J5U23_00906.
Propanoyl-CoA <=> Propionyladenylate. Propionyladenylate + CoA <=> AMP + Propanoyl-CoA (R00926, EC 6.2.1.1). Catalysed by acetyl-CoA synthetase: J5U23_00612, J5U23_01026, J5U23_02192, J5U23_02216, J5U23_02225, J5U23_02276, J5U23_02282.
Propionyladenylate <=> Propanoate. ATP + Propanoate <=> Diphosphate + Propionyladenylate (R01354, EC 6.2.1.1). Catalysed by acetyl-CoA synthetase: J5U23_00612, J5U23_01026, J5U23_02192, J5U23_02216, J5U23_02225, J5U23_02276, J5U23_02282.
Propanoate <=> Propanoyl-CoA. ATP + Propanoate + CoA <=> ADP + Orthophosphate + Propanoyl-CoA (R00920, EC 6.2.1.13). Catalysed by acetate---CoA ligase (ADP-forming): J5U23_02153.
Propanoyl-CoA => 2-Oxobutanoate. 2 Oxidized ferredoxin + 2-Oxobutanoate + CoA <=> 2 Reduced ferredoxin + Propanoyl-CoA + CO2 + 2 H+ (R01199, EC 1.2.7.1). Catalysed by pyruvate ferredoxin oxidoreductase alpha subunit: J5U23_00743, J5U23_01947; pyruvate ferredoxin oxidoreductase beta subunit: J5U23_00744, J5U23_01946, J5U23_01992; pyruvate ferredoxin oxidoreductase delta subunit: J5U23_00742, J5U23_01948, J5U23_01994; pyruvate ferredoxin oxidoreductase gamma subunit: J5U23_00741, J5U23_01995.
Enzyme N6-(dihydrolipoyl)lysine => Enzyme N6-(lipoyl)lysine. Enzyme N6-(dihydrolipoyl)lysine + NAD+ <=> Enzyme N6-(lipoyl)lysine + NADH + H+ (R07618, EC 1.8.1.4). Catalysed by dihydrolipoyl dehydrogenase: J5U23_00930, J5U23_01761, J5U23_01872, J5U23_02359.
beta-Alanine <=> 3-Oxopropanoate. beta-Alanine + 2-Oxoglutarate <=> 3-Oxopropanoate + L-Glutamate (R00908, EC 2.6.1.19). Catalysed by 4-aminobutyrate aminotransferase: J5U23_00282.
Acetyl-CoA => Malonyl-CoA. ATP + Acetyl-CoA + HCO3- <=> ADP + Orthophosphate + Malonyl-CoA (R00742, EC 6.4.1.2). Catalysed by acetyl-CoA/propionyl-CoA carboxylase: J5U23_01250; acetyl-CoA/propionyl-CoA carboxylase: J5U23_01248; biotin carboxyl carrier protein: J5U23_01249.
(S)-Methylmalonate semialdehyde => Propanoyl-CoA. (S)-Methylmalonate semialdehyde + CoA + NAD+ <=> Propanoyl-CoA + CO2 + NADH + H+ (R00935, EC 1.2.1.27). Catalysed by malonate-semialdehyde dehydrogenase (acetylating) / methylmalonate-semialdehyde dehydrogenase: J5U23_02005.
Succinate <=> Succinyl-CoA. ATP + Succinate + CoA <=> ADP + Orthophosphate + Succinyl-CoA (R00405, EC 6.2.1.5). Catalysed by succinyl-CoA synthetase alpha subunit: J5U23_01271; succinyl-CoA synthetase beta subunit: J5U23_01270.

Modules complete in this genome:
Propanoyl-CoA metabolism, propanoyl-CoA => succinyl-CoA (M00741)
